Organism: Lactuca sativa
Source: MapMan bin assignment (PLAZA 5.0)

Genes assigned to this bin (2):
- Lsat_1_v5_gn_0_32360
- Lsat_1_v5_gn_3_121920

MapMan bin: Chromatin organisation > DNA methylation > RNA-independent DNA methylation > BRAT1-BRP1 anti-silencing regulator complex > component BRAT1
Identifier: 12.5.2.6.1
Parent bin: Chromatin organisation > DNA methylation > RNA-independent DNA methylation > BRAT1-BRP1 anti-silencing regulator complex
